# Nitrogen metabolism - Haemophilus parainfluenzae
KEGG pathway hpr00910
Organism: Haemophilus parainfluenzae (Prokaryotes > Bacteria > other Gammaproteobacteria > Haemophilus)
The steps and any description are KEGG's general ones. This genome's genes are matched to them by orthology.
Class: Metabolism > Energy metabolism

The biological process of the nitrogen cycle is a complex interplay among different microorganisms catalyzing different reactions, where nitrogen is found in various oxidation states ranging from +5 in nitrate to -3 in ammonia. The core nitrogen cycle involves four reduction pathways and two oxidation pathways. Nitrogen fixation is the process of reducing atmospheric molecular nitrogen to ammonia, a biologically useful reduced form incorporated into amino acids and other vital compounds. The ability of fixing atmospheric nitrogen by the nitrogenase enzyme complex is present in restricted prokaryotes (diazotrophs). The other reduction pathways are assimilatory nitrate reduction and dissimilatory nitrate reduction both for conversion to ammonia, and denitrification. Denitrification is a respiration in which nitrate or nitrite is reduced as a terminal electron acceptor under low oxygen or anoxic conditions, producing gaseous nitrogen compounds (N2, NO and N2O) to the atmosphere. The two oxidation pathways are nitrification and anaerobic ammonium oxidation (anammox). Nitrification is the oxidation of ammonia (NH3) with oxygen into nitrite followed by the oxidation of nitrite into nitrate. The first step is performed by ammonia-oxidizing microorganisms (e.g., Nitrosomonas and Nitrosococcus) and the second step by nitrite-oxidizing microorganisms (e.g., Nitrobacter). Anammox is a biochemical process of oxidizing ammonium (NH4+) into dinitrogen gas (N2) using nitrite as an electron acceptor. It occurs in the anammoxosome, a membrane bound compartment inside the cytoplasm, of anammox bacteria (e.g., Planctomycetes).

## Denitrification, nitrate => nitrogen (module M00529, partly present)
(1) Nitrate <=> Nitrite. Nitrite + Acceptor + H2O <=> Nitrate + Reduced acceptor (R00798, EC 1.7.99.-). Catalysed by nitrate reductase (cytochrome): PARA_09930; nitrate reductase (cytochrome), electron transfer subunit: PARA_09900.
- Alternative to step 1: Nitrate => Nitrite. 2 Ferrocytochrome + Nitrate <=> 2 Ferricytochrome + Nitrite + H2O (R03071, EC 1.9.6.1). Catalysed by nitrate reductase (cytochrome): PARA_09930.
(2) Nitrite => Nitric oxide. Nitric oxide + H2O + Ferricytochrome c <=> Nitrite + Ferrocytochrome c + H+ (R00783, EC 1.7.2.1). Catalysed by nitrite reductase (NO-forming): PARA_18490. Alternatively: Nitric oxide + H2O + Oxidized azurin <=> Nitrite + Reduced azurin + H+ (R00785, EC 1.7.2.1). Catalysed by nitrite reductase (NO-forming): PARA_18490.
(3) Nitric oxide => Nitrous oxide. 2 Nitric oxide + 2 Ferrocytochrome c + 2 H+ <=> Nitrous oxide + 2 Ferricytochrome c + H2O (R00294, EC 1.7.2.5). Catalysed by nitric oxide reductase subunit B: norB (PARA_00150).
(4) Nitrous oxide => Nitrogen. Reaction R02804. No gene is listed for this step.

## Further reactions
- Nitrite => Ammonia. Ammonia + 2 H2O + 6 Ferricytochrome c <=> Nitrite + 6 Ferrocytochrome c + 6 H+ (R05712, EC 1.7.2.2). Catalysed by nitrite reductase (cytochrome c-552): PARA_00800.
- Ammonia => L-Glutamine. ATP + L-Glutamate + Ammonia <=> ADP + Orthophosphate + L-Glutamine (R00253, EC 6.3.1.2). Catalysed by glutamine synthetase: PARA_02880.
- L-Glutamate <=> Ammonia. L-Glutamate + NADP+ + H2O <=> 2-Oxoglutarate + Ammonia + NADPH + H+ (R00248, EC 1.4.1.4). Catalysed by glutamate dehydrogenase (NADP+): PARA_02080.
- CO2 => HCO3-. HCO3- + H+ <=> CO2 + H2O (R10092, EC 4.2.1.1). Catalysed by carbonic anhydrase: PARA_17090; carbonic anhydrase: PARA_09260.
